Pathway: D-Amino acid metabolism - Gemella sanguinis
KEGG pathway gsa00470
Organism: Gemella sanguinis (Prokaryotes > Bacteria > Bacilli > Gemella)
Derived from the reference map by orthology, which does not show that the pathway is active here.
Only part of this genome's gene assignments is listed here.
Class: Metabolism > Metabolism of other amino acids

Reactions:
* L-Alanine <=> D-Alanine (R00401, EC 5.1.1.1). Catalysed by alanine racemase: alr (FOC50_06255), alr (FOC50_07610).
* D-Alanine => O-D-Alanyl-poly(ribitol phosphate). ATP + D-Alanine + Poly(ribitol phosphate) <=> AMP + Diphosphate + O-D-Alanyl-poly(ribitol phosphate) (R02718, EC 6.1.1.13). Catalysed by D-alanine--poly(phosphoribitol) ligase subunit 1: dltA (FOC50_03635); D-alanine--poly(phosphoribitol) ligase subunit 2: dltC (FOC50_03625).
* L-Glutamate <=> D-Glutamate (R00260, EC 5.1.1.3). Catalysed by glutamate racemase: racE (FOC50_08340).
* D-Proline => 5-Aminopentanoate. 5-Aminopentanoate <=> D-Proline (R02825, EC 1.21.4.1). Catalysed by D-proline reductase (dithiol) PrdA: prdA (FOC50_03425); D-proline reductase (dithiol) PrdB: prdB (FOC50_03415).
* meso-2,6-Diaminoheptanedioate => L-Lysine. meso-2,6-Diaminoheptanedioate <=> L-Lysine + CO2 (R00451, EC 4.1.1.20). Catalysed by diaminopimelate decarboxylase: lysA (FOC50_06230).
